Folate transport and metabolism - Agrilus planipennis (emerald ash borer)
KEGG pathway apln04981
Organism: Agrilus planipennis (emerald ash borer) (Eukaryotes > Animals > Insects > Coleoptera)
Projected from a reference pathway through KEGG orthologs, so not all of it need apply to this organism.
Class: Organismal Systems > Digestive system

Genes:
* 108738120: proton-coupled folate transporter [K14613]
* 108738300: 5-formyltetrahydrofolate cyclo-ligase [K01934; EC 6.3.3.2]
* pug (108735487): C-1-tetrahydrofolate synthase, cytoplasmic isoform X3 [K00288; EC 1.5.1.5, 3.5.4.9, 6.3.4.3]
* MRP (108744544): multidrug resistance-associated protein 1 isoform X1 [K05665; EC 7.6.2.3]
* E23 (108742440): ABC transporter G family member 14 isoform X1 [K05681]
* 108737626: folylpolyglutamate synthase, mitochondrial-like [K01930; EC 6.3.2.17]
* 108741805: folylpolyglutamate synthase, mitochondrial-like isoform X1 [K01930; EC 6.3.2.17]
* 108741387: dihydrofolate reductase isoform X1 [K00287; EC 1.5.1.3]
* Shmt (108735925): serine hydroxymethyltransferase, cytosolic isoform X1 [K00600; EC 2.1.2.1]
* 108738109: thymidylate synthase isoform X1 [K00560; EC 2.1.1.45]
* 108745083: probable multidrug resistance-associated protein lethal(2)03659 [K05673]
* 108735766: probable multidrug resistance-associated protein lethal(2)03659 isoform X1 [K05673]
* 112906115: probable multidrug resistance-associated protein lethal(2)03659 [K05673]
* 108734803: probable multidrug resistance-associated protein lethal(2)03659 [K05673]
* 108734020: probable multidrug resistance-associated protein lethal(2)03659 [K05673]
* 108733887: multidrug resistance-associated protein 4-like [K05673]
* 108737750: probable multidrug resistance-associated protein lethal(2)03659 isoform X1 [K05673]
* 108732957: probable multidrug resistance-associated protein lethal(2)03659 [K05673]
* 108734966: multidrug resistance-associated protein 4 [K05673]
* 112906227: uncharacterized protein LOC112906227 isoform X1 [K00547; EC 2.1.1.10]
* 108743880: uncharacterized protein LOC108743880 [K00547; EC 2.1.1.10]
